CTP biosynthesis via de novo pathway in Mesorhizobium australicum

Class: Pyrimidine metabolism. Proteins placed by automatic annotation (unreviewed entries).

Sub-pathway: UDP from UMP (UMPK route)
Step 1 of 1: UMP kinase (EC 2.7.4.22). Genes: pyrH (SAMN02982922_3760, A0A1X7PC29)
  UMP + ATP = UDP + ADP [RHEA:24400]

Sub-pathway: CTP from UDP
Step 2 of 2: CTP synthase (glutamine hydrolyzing) (EC 6.3.4.2). Genes: pyrG (SAMN02982922_3735, A0A1X7PDN3)
  UTP + L-glutamine + ATP + H2O = CTP + L-glutamate + ADP + phosphate + 2 H(+) [RHEA:26426]
  UTP + NH4(+) + ATP = CTP + ADP + phosphate + 2 H(+) [RHEA:16597]
  L-glutamine + H2O = L-glutamate + NH4(+) [RHEA:15889]
